A KEGG organism pathway
Organism: Hymenobacter aerilatus (Prokaryotes > Bacteria > Bacteroidota > Hymenobacter)
The steps and any description are KEGG's general ones. This genome's genes are matched to them by orthology.

Reactions:
* L-Glutamate => gamma-L-Glutamyl-L-cysteine. ATP + L-Glutamate + L-Cysteine <=> ADP + Orthophosphate + gamma-L-Glutamyl-L-cysteine (R00894, EC 6.3.2.2). Catalysed by glutamate---cysteine ligase / carboxylate-amine ligase: MUN82_05880.
* Glutathione => Glutathione disulfide. Hydrogen peroxide + 2 Glutathione <=> Glutathione disulfide + 2 H2O (R00274, EC 1.11.1.9). Catalysed by glutathione peroxidase: MUN82_02655, MUN82_02895.
* Glutathione => Cys-Gly + L-Glutamate. Glutathione + H2O <=> Cys-Gly + L-Glutamate (R00494, EC 3.4.19.13). Catalysed by gamma-glutamyltranspeptidase / glutathione hydrolase: ggt (MUN82_02385).
* Cys-Gly => Glycine + L-Cysteine. Cys-Gly + H2O <=> L-Cysteine + Glycine (R00899, EC 3.4.11.1, 3.4.11.2). Catalysed by leucyl aminopeptidase: MUN82_09585; aminopeptidase N: MUN82_11030, MUN82_20720, MUN82_03090, MUN82_04830.
* Glutathione + L-Amino acid => (5-L-Glutamyl)-L-amino acid + Cys-Gly. Glutathione + L-Amino acid <=> Cys-Gly + (5-L-Glutamyl)-L-amino acid (R01262, EC 2.3.2.2). Catalysed by gamma-glutamyltranspeptidase / glutathione hydrolase: ggt.
* R-S-Glutathione => R-S-Cysteinylglycine + L-Glutamate. R-S-Glutathione + H2O <=> R-S-Cysteinylglycine + L-Glutamate (R03916, EC 2.3.2.2). Catalysed by gamma-glutamyltranspeptidase / glutathione hydrolase: ggt.
* R-S-Cysteinylglycine => S-Substituted L-cysteine + Glycine. R-S-Cysteinylglycine + H2O <=> S-Substituted L-cysteine + Glycine (R04951, EC 3.4.11.1, 3.4.11.2). Catalysed by leucyl aminopeptidase: MUN82_09585; aminopeptidase N: MUN82_11030, MUN82_20720, MUN82_03090, MUN82_04830.
* NADP+ => NADPH. Isocitrate + NADP+ <=> 2-Oxoglutarate + CO2 + NADPH + H+ (R00267, EC 1.1.1.42). Catalysed by isocitrate dehydrogenase: icd (MUN82_14310).
* NADP+ => NADPH. 6-Phospho-D-gluconate + NADP+ <=> D-Ribulose 5-phosphate + CO2 + NADPH + H+ (R01528, EC 1.1.1.44). Catalysed by 6-phosphogluconate dehydrogenase: gndA (MUN82_13715).
* NADP+ => NADPH. beta-D-Glucose 6-phosphate + NADP+ <=> D-Glucono-1,5-lactone 6-phosphate + NADPH + H+ (R02736, EC 1.1.1.363, 1.1.1.49). Catalysed by glucose-6-phosphate 1-dehydrogenase: zwf (MUN82_13710).

This pathway is Glutathione metabolism - Hymenobacter aerilatus.
KEGG pathway haei00480
Class: Metabolism > Metabolism of other amino acids
